One subsystem of EMBL GEMs Pseudomonas guineae LMG 24016, a genome-scale metabolic model of Pseudomonas guineae LMG 24016: 31 reactions and 35 genes.
The model file names no subsystems; reactions are grouped by the subsystem or pathway that their identifiers have in BiGG, VMH, KEGG or MetaCyc, so a group may be only a fragment of its pathway.

1. Calcium / sodium antiporter (1:1)
   Calcium [cytosol] + Sodium [periplasm] <=> Sodium [cytosol] + Calcium [periplasm]
   Genes: WP_090243372.1

2. Chloride transport out via proton antiport (2:1) (periplasm)
   H+ [cytosol] + 2 Chloride [periplasm] => 2 Chloride [cytosol] + H+ [periplasm]

3. Cobalt (Co+2) transport out via proton antiport (periplasm)
   Co2+ [cytosol] + H+ [periplasm] => H+ [cytosol] + Co2+ [periplasm]
   Genes: WP_090239498.1 or WP_090239930.1

4. Cuprous Oxidase (Cu+1), EC 1.16.3
   4 Cu+ + 4 H+ + O2 => 4 Cu2+ + 2 H2O  (periplasm)
   Genes: WP_090239317.1 or WP_090242327.1

5. Copper transport in via permease (no H+)
   Cu2+ [periplasm] => Cu2+ [cytosol]

6. Fe-enterobactin transport via ABC system (periplasm), EC 3.6.3.34
   ATP [cytosol] + H2O [cytosol] + Fe-enterobactin [periplasm] => ADP [cytosol] + Fe-enterobactin [cytosol] + H+ [cytosol] + Phosphate [cytosol]

7. Fe-enterobactin reduction (Fe(III)-unloading)
   2 Fe-enterobactin + Reduced FMN => 2 Enterochelin + 2 Fe2+ + FMN + 2 H+  (cytosol)

8. Glycosyl transferase
   Enterochelin + UDPglucose => H+ + UDP + Enterobactin monoglycosylated  (cytosol)

9. Glycosyl transferase
   UDPglucose + Enterobactin monoglycosylated => H+ + UDP + Salmochelin-S4  (cytosol)

10. Iron (Fe+2) transport out via proton antiport (periplasm)
   Fe2+ [cytosol] + H+ [periplasm] => H+ [cytosol] + Fe2+ [periplasm]
   Genes: WP_090239930.1

11. Iron (II) transport via ABC system (periplasm)
   ATP [cytosol] + H2O [cytosol] + Fe2+ [periplasm] => ADP [cytosol] + Fe2+ [cytosol] + H+ [cytosol] + Phosphate [cytosol]
   Genes: WP_090243496.1

12. Ferroxidase, EC 1.16.3.1
   4 Fe2+ + 4 H+ + O2 => 4 Fe3+ + 2 H2O  (periplasm)
   Genes: WP_090239317.1 or WP_090242327.1

13. Enterochelin transport (secretion periplasm)
   Enterochelin [periplasm] + H+ [periplasm] => H+ [cytosol] + Enterochelin [extracellular space]
   Genes: WP_090240254.1

14. Magnesium (Mg+2) ABC transporter (ubtake, periplasm), EC 3.6.3.2
   ATP [cytosol] + H2O [cytosol] + Magnesium [periplasm] => ADP [cytosol] + H+ [cytosol] + Magnesium [cytosol] + Phosphate [cytosol]
   Genes: WP_090244415.1

15. Manganese (Mn+2) transport out via proton antiport (periplasm)
   Mn2+ [cytosol] + H+ [periplasm] => H+ [cytosol] + Mn2+ [periplasm]
   Genes: WP_090239498.1 or WP_090239930.1

16. Molybdate transport via ABC system (periplasm), EC 3.6.3.29
   ATP [cytosol] + H2O [cytosol] + Molybdate [periplasm] => ADP [cytosol] + H+ [cytosol] + Molybdate [cytosol] + Phosphate [cytosol]
   Genes: (WP_090240886.1 and WP_090240888.1 and WP_090240890.1) or (WP_090242294.1 and WP_090242295.1 and WP_090243422.1) or (WP_090242293.1 and WP_090242294.1 and WP_090242295.1 and WP_090243422.1) or (WP_090242293.1 and WP_090242294.1 and WP_090242295.1 and WP_090244482.1)

17. Sodium proton antiporter (H:NA is 2) (periplasm)
   Sodium [cytosol] + 2 H+ [periplasm] => 2 H+ [cytosol] + Sodium [periplasm]
   Genes: WP_090243066.1

18. Sodium transport out via proton antiport (cytoplasm to periplasm)
   Sodium [cytosol] + H+ [periplasm] => H+ [cytosol] + Sodium [periplasm]
   Genes: WP_090239262.1 or WP_090240309.1 or WP_090243502.1

19. Ammonia reversible transport (periplasm)
   Ammonium [periplasm] <=> Ammonium [cytosol]
   Genes: WP_090241370.1 (can also be spontaneous)

20. Nickle (Ni+2) transport out via proton antiport (periplasm)
   Nickel [cytosol] + H+ [periplasm] => H+ [cytosol] + Nickel [periplasm]
   Genes: WP_090239498.1 or WP_090239930.1

21. O2 transport via diffusion (periplasm)
   O2 [periplasm] <=> O2 [cytosol]
   Genes: none (spontaneous)

22. Phosphate transport via ABC system (uptake, periplasm), EC 3.6.3.27
   ATP [cytosol] + H2O [cytosol] + Phosphate [periplasm] => ADP [cytosol] + H+ [cytosol] + 2 Phosphate [cytosol]
   Genes: WP_090240776.1 and WP_090240777.1 and WP_090240778.1 and WP_090241582.1

23. Salmochelin S4 transport secretion periplasm
   H+ [periplasm] + Salmochelin-S4 [periplasm] => H+ [cytosol] + Salmochelin-S4 [extracellular space]

24. Sulfate transport via ABC system (periplasm), EC 3.6.3.25
   ATP [cytosol] + H2O [cytosol] + Sulfate [periplasm] => ADP [cytosol] + H+ [cytosol] + Phosphate [cytosol] + Sulfate [cytosol]
   Genes: (WP_090240886.1 and WP_090240888.1 and WP_090240890.1) or (WP_090242294.1 and WP_090242295.1 and WP_090243422.1) or (WP_090242287.1 and WP_090242289.1 and WP_090242291.1 and WP_090243040.1) or (WP_090242293.1 and WP_090242294.1 and WP_090242295.1 and WP_090243422.1) or (WP_090242293.1 and WP_090242294.1 and WP_090242295.1 and WP_090244482.1)

25. Thiosulfate transport via ABC system (periplasm), EC 3.6.3.25
   ATP [cytosol] + H2O [cytosol] + Thiosulfate [periplasm] => ADP [cytosol] + H+ [cytosol] + Phosphate [cytosol] + Thiosulfate [cytosol]
   Genes: (WP_090242294.1 and WP_090242295.1 and WP_090243422.1) or (WP_090242287.1 and WP_090242289.1 and WP_090242291.1 and WP_090243040.1) or (WP_090242293.1 and WP_090242294.1 and WP_090242295.1 and WP_090243422.1) or (WP_090242293.1 and WP_090242294.1 and WP_090242295.1 and WP_090244482.1)

26. Cadmium (Cd+2) transport out via proton antiport (periplasm)
   Cadmium [cytosol] + H+ [periplasm] => H+ [cytosol] + Cadmium [periplasm]
   Genes: WP_090239498.1 or WP_090239930.1

27. Cadmium (+2) transport in via permease (no H+)
   Cadmium [periplasm] => Cadmium [cytosol]

28. Potassium transport in via proton symport (periplasm)
   H+ [periplasm] + Potassium [periplasm] => H+ [cytosol] + Potassium [cytosol]
   Genes: WP_090240909.1 or (WP_090238526.1 and WP_090240909.1)

29. Potassium transport out via proton antiport (periplasm)
   Potassium [cytosol] + H+ [periplasm] => H+ [cytosol] + Potassium [periplasm]
   Genes: WP_090242379.1 or WP_090243502.1

30. Zinc (Zn+2) transport out via proton antiport (periplasm)
   Zinc [cytosol] + H+ [periplasm] => H+ [cytosol] + Zinc [periplasm]
   Genes: WP_090239498.1 or WP_090239930.1

31. Zinc (Zn+2) transport via ABC system (periplasm), EC 3.6.3.5
   ATP [cytosol] + H2O [cytosol] + Zinc [periplasm] => ADP [cytosol] + H+ [cytosol] + Phosphate [cytosol] + Zinc [cytosol]
   Genes: WP_090241205.1 and WP_090241206.1 and WP_090241210.1

Subsystem: Inorganic Ion Transport and Metabolism